# BMPR2
Organism: Ovis aries

Ligands in cell-cell communication lists:
1. BMP10: listed by ConnectomeDB2025; inferred from the human pair; PMID 16049014, 22718755, 35643319
2. BMP15 (Bone morphogenetic protein 15): listed by ConnectomeDB2025; inferred from the human pair; PMID 12419820, 22294741, 35643319
3. BMP2: listed by ConnectomeDB2025; inferred from the human pair; PMID 10712517, 10880444, 21702718, 7791754
4. BMP4: listed by ConnectomeDB2025; inferred from the human pair; PMID 28126904, 7644468, 7673243
5. BMP6: listed by ConnectomeDB2025; inferred from the human pair; PMID 10504300
6. BMP7: listed by ConnectomeDB2025; inferred from the human pair; PMID 35643319, 7791754
7. ENSOARG00020025845: listed by ConnectomeDB2025; inferred from the human pair; PMID 28465413
8. GDF2: listed by ConnectomeDB2025; inferred from the human pair; PMID 15851468, 17311849, 22718755
9. GDF6: listed by ConnectomeDB2025; inferred from the human pair; PMID 16049014, 21702718, 9525338
10. GDF7: listed by ConnectomeDB2025; inferred from the human pair; PMID 16049014, 21702718
11. GDF9 (Growth/differentiation factor 9): listed by ConnectomeDB2025; inferred from the human pair; PMID 12135884
12. INHBA (Inhibin beta A chain): listed by ConnectomeDB2025; inferred from the human pair; PMID 12493742, 35643319
13. INHBB: listed by ConnectomeDB2025; inferred from the human pair; PMID 28126904, 35643319
14. NODAL: listed by ConnectomeDB2025; inferred from the human pair; PMID 35643319